Stenotrophomonas pavanii PI-27
==============================

Carbohydrate-active enzymes of this genome, by CAZy family (locus or protein name [GenBank protein]).
Taxonomy ID: 487698
Lineage: cellular organisms; Bacteria; Pseudomonadati; Pseudomonadota; Gammaproteobacteria; Lysobacterales; Lysobacteraceae; Stenotrophomonas; Stenotrophomonas maltophilia group
Glycoside Hydrolases (GH) in 49 proteins; GlycosylTransferases (GT) in 34 proteins; Polysaccharide Lyases (PL) in 3 proteins; Carbohydrate Esterases (CE) in 6 proteins; Auxiliary Activitys (AA) in 2 proteins; Carbohydrate-Binding Modules (CBM) in 17 proteins

GH2
  IAI57_10785 [WGS55423.1]
GH3
  IAI57_09505 [WGS59158.1]
  IAI57_05310 (NagZ) [WGS58185.1]
  IAI57_09480 [WGS58964.1]
  IAI57_18340 [WGS56817.1]
  IAI57_07960 [WGS58677.1]
GH13
  IAI57_14565 [WGS56124.1]
  IAI57_14540 [WGS56120.1]
  IAI57_09155 [WGS58902.1]
  IAI57_08635 (TreY) [WGS58803.1]
GH15
  IAI57_04130 [WGS57962.1]
GH18
  IAI57_06110 [WGS58335.1]
GH19
  IAI57_04510 [WGS58033.1]
  IAI57_07605 [WGS58616.1]
GH20
  IAI57_02805 [WGS57715.1]
GH23
  IAI57_02890 [WGS57731.1]
  IAI57_18005 [WGS56753.1]
  IAI57_12880 [WGS55807.1]
GH23+CBM50
  IAI57_15450 [WGS56288.1]
  IAI57_05835 [WGS58284.1]
GH24
  IAI57_20300 [WGS57173.1]
GH31+CBM32+CBM51
  IAI57_01000 [WGS57380.1]
GH43
  IAI57_09515 [WGS58969.1]
GH43+CBM91
  IAI57_19930 [WGS57102.1]
  IAI57_09500 [WGS59157.1]
GH67
  IAI57_09490 [WGS58966.1]
GH73
  IAI57_10250 (FlgJ) [WGS55322.1]
GH77
  IAI57_08630 [WGS58802.1]
GH92
  IAI57_10810 [WGS55428.1]
  IAI57_08875 [WGS58848.1]
  IAI57_03180 [WGS57783.1]
GH97
  IAI57_14555 [WGS59198.1]
GH102
  IAI57_19505 [WGS57022.1]
GH103
  IAI57_20405 [WGS59250.1]
  IAI57_02700 (MltB) [WGS57696.1]
GH104
  IAI57_15690 [WGS56321.1]
  IAI57_15155 [WGS56237.1]
GH109
  IAI57_01010 [WGS57382.1]
GH144
  IAI57_06695 [WGS58443.1]
GH186
  IAI57_19830 [WGS57083.1]
GHnc
  IAI57_01065 [WGS57391.1]
  IAI57_07560 [WGS58608.1]
  IAI57_02705 [WGS57697.1]
  IAI57_15270 (MltG) [WGS56258.1]
GT1
  IAI57_00250 [WGS57237.1]
GT2
  IAI57_06530 (PgaC) [WGS59134.1]
  IAI57_04865 [WGS58099.1]
  IAI57_02275 (MdoH) [WGS57613.1]
  IAI57_17560 [WGS56670.1]
  IAI57_17250 [WGS56612.1]
  IAI57_00390 [WGS57263.1]
  IAI57_09570 [WGS58979.1]
  IAI57_00200 [WGS57227.1]
  IAI57_02110 [WGS57586.1]
GT2+GT2
  IAI57_17575 [WGS59228.1]
GT2+GTnc
  IAI57_04660 [WGS58062.1]
GT4
  IAI57_17570 [WGS56672.1]
  IAI57_05955 [WGS58308.1]
  IAI57_03190 [WGS57785.1]
  IAI57_15915 [WGS56361.1]
GT5
  IAI57_08615 (GlgA) [WGS58799.1]
GT9
  IAI57_15410 [WGS56281.1]
GT19
  IAI57_13430 (LpxB) [WGS55909.1]
GT20
  IAI57_04125 (OtsA) [WGS57961.1]
GT28
  IAI57_16945 (MurG) [WGS56554.1]
GT30
  IAI57_03210 (WaaA) [WGS57788.1]
GT41
  IAI57_16415 [WGS56453.1]
GT51
  IAI57_03710 [WGS57882.1]
  IAI57_04665 (MrcB) [WGS58063.1]
  IAI57_04860 (MtgA) [WGS58098.1]
  IAI57_05045 (PbpC) [WGS58135.1]
GT119
  IAI57_02690 (RodA) [WGS57694.1]
  IAI57_16950 (FtsW) [WGS56555.1]
  IAI57_02695 (RodA) [WGS57695.1]
GT121
  IAI57_02105 [WGS59099.1]
GTnc
  IAI57_17205 [WGS56604.1]
  IAI57_17255 [WGS56613.1]
PL5
  IAI57_13520 [WGS55926.1]
PL6
  IAI57_09335 [WGS58937.1]
PL17
  IAI57_09330 [WGS58936.1]
CE4+GHnc
  IAI57_06535 (PgaB) [WGS58414.1]
CE9
  IAI57_00975 [WGS57375.1]
  IAI57_02835 (NagA) [WGS57720.1]
CE11
  IAI57_16915 [WGS56548.1]
CE12
  IAI57_19910 [WGS57098.1]
CE20
  IAI57_09495 [WGS58967.1]
AA10+CBM73
  IAI57_00590 [WGS57302.1]
  IAI57_00585 [WGS57301.1]
CBM12+GH18
  IAI57_17330 [WGS56628.1]
CBM32
  IAI57_11100 [WGS55483.1]
CBM48+GH13
  IAI57_08645 (GlgX) [WGS58805.1]
  IAI57_08625 (TreZ) [WGS58801.1]
CBM50
  IAI57_01660 [WGS57502.1]
  IAI57_12375 [WGS55721.1]
  IAI57_05565 [WGS58232.1]
  IAI57_02080 [WGS57581.1]
CBMnc+GH13
  IAI57_08620 [WGS58800.1]